L-tryptophan biosynthesis in Sphingobacterium paludis

Class: Amino-acid biosynthesis. Proteins placed by automatic annotation (unreviewed entries).

Sub-pathway: L-tryptophan from chorismate
Step 2 of 5: anthranilate phosphoribosyltransferase (EC 2.4.2.18). Genes: trpD (B0I21_102207, A0A4R7D4T2)
  N-(5-phospho-beta-D-ribosyl)anthranilate + diphosphate = 5-phospho-alpha-D-ribose 1-diphosphate + anthranilate [RHEA:11768]
Step 3 of 5: phosphoribosylanthranilate isomerase (EC 5.3.1.24). Genes: trpF (B0I21_102206, A0A4R7D493)
  N-(5-phospho-beta-D-ribosyl)anthranilate = 1-(2-carboxyphenylamino)-1-deoxy-D-ribulose 5-phosphate [RHEA:21540]
Step 4 of 5: indole-3-glycerol-phosphate synthase (EC 4.1.1.48). Genes: trpC (B0I21_104273, A0A4R7D2V7)
  1-(2-carboxyphenylamino)-1-deoxy-D-ribulose 5-phosphate + H(+) = (1S,2R)-1-C-(indol-3-yl)glycerol 3-phosphate + CO2 + H2O [RHEA:23476]
Step 5 of 5: tryptophan synthase (EC 4.2.1.20). Genes: trpA (B0I21_102204, A0A4R7D5P1), trpB (B0I21_102205, A0A4V3E275)
  (1S,2R)-1-C-(indol-3-yl)glycerol 3-phosphate + L-serine = D-glyceraldehyde 3-phosphate + L-tryptophan + H2O [RHEA:10532]
